Organism: Cellulomonas terrae. Proteins placed by automatic annotation (unreviewed entries).

Sub-pathway: N-formimidoyl-L-glutamate from L-histidine
Step 1 of 3: histidine ammonia-lyase (EC 4.3.1.3). Genes: hutH (CTE05_03830, A0A511JFV5)
  L-histidine = trans-urocanate + NH4(+) [RHEA:21232]
Step 2 of 3: urocanate hydratase (EC 4.2.1.49). Genes: hutU (CTE05_03840, A0A511JFS1)
  4-imidazolone-5-propanoate = trans-urocanate + H2O [RHEA:13101]
Step 3 of 3: imidazolonepropionase (EC 3.5.2.7). Genes: hutI (CTE05_03870, A0A511JFS7)
  4-imidazolone-5-propanoate + H2O = N-formimidoyl-L-glutamate [RHEA:23660]

Pathway: L-histidine degradation into L-glutamate (amino-acid degradation) in Cellulomonas terrae.
